# Chloroalkane and chloroalkene degradation - Pandoraea pulmonicola
KEGG pathway ppul00625
Organism: Pandoraea pulmonicola (Prokaryotes > Bacteria > Betaproteobacteria > Pandoraea)
Genes are placed on KEGG's reference pathway by orthology. The organism may not use every step.
Class: Metabolism > Xenobiotics biodegradation and metabolism

Reactions:
Chloroacetaldehyde => Chloroacetic acid. Chloroacetaldehyde + NAD+ + H2O <=> Chloroacetic acid + NADH + H+ (R05286, EC 1.2.1.3). Catalysed by aldehyde dehydrogenase (NAD+): RO07_15425, RO07_00865, RO07_20170.
Chloroacetic acid => Glycolate. Chloroacetic acid + H2O <=> Glycolate + Hydrochloric acid (R05287, EC 3.8.1.2). Catalysed by 2-haloacid dehalogenase: RO07_19675, RO07_21570.
trans-3-Chloro-2-propene-1-ol => trans-3-Chloroallyl aldehyde. trans-3-Chloro-2-propene-1-ol + NAD+ <=> trans-3-Chloroallyl aldehyde + NADH + H+ (R05233, EC 1.1.1.1). Catalysed by alcohol dehydrogenase: RO07_19970; S-(hydroxymethyl)glutathione dehydrogenase / alcohol dehydrogenase: RO07_04520; alcohol dehydrogenase: RO07_06305.
trans-3-Chloroallyl aldehyde => trans-3-Chloroacrylic acid. trans-3-Chloroallyl aldehyde + H2O <=> trans-3-Chloroacrylic acid + 2 H+ (R05237, EC 1.2.1.3). Catalysed by aldehyde dehydrogenase (NAD+): RO07_15425, RO07_00865, RO07_20170.
cis-3-Chloro-2-propene-1-ol => cis-3-Chloroallyl aldehyde. cis-3-Chloro-2-propene-1-ol + NAD+ <=> cis-3-Chloroallyl aldehyde + NADH + H+ (R05234, EC 1.1.1.1). Catalysed by alcohol dehydrogenase: RO07_19970; S-(hydroxymethyl)glutathione dehydrogenase / alcohol dehydrogenase: RO07_04520; alcohol dehydrogenase: RO07_06305.
cis-3-Chloroallyl aldehyde => cis-3-Chloroacrylic acid. cis-3-Chloroallyl aldehyde + H2O <=> cis-3-Chloroacrylic acid + 2 H+ (R05238, EC 1.2.1.3). Catalysed by aldehyde dehydrogenase (NAD+): RO07_15425, RO07_00865, RO07_20170.
